Chromatin organisation > post-translational histone modification > histone lysine methylation > COMPASS histone trimethylation complex > component WDR5
Musa acuminata, MapMan bin assignment (PLAZA 5.0)

Identifier: 12.3.3.1.3
Parent bin: Chromatin organisation > post-translational histone modification > histone lysine methylation > COMPASS histone trimethylation complex

Genes assigned to this bin (3):
- Ma02_g10470
- Ma04_g10720
- Ma07_g01860
